Organism: Nocardioides iriomotensis. Proteins placed by automatic annotation (unreviewed entries).

Sub-pathway: 1,4-dihydroxy-2-naphthoate from chorismate
Step 2 of 7: 2-succinyl-5-enolpyruvyl-6-hydroxy-3-cyclohexene-1-carboxylic-acid synthase (EC 2.2.1.9). Genes: menD (ETU37_02605, A0A4Q5JAS2)
  isochorismate + 2-oxoglutarate + H(+) = 5-enolpyruvoyl-6-hydroxy-2-succinyl-cyclohex-3-ene-1-carboxylate + CO2 [RHEA:25593]
Step 4 of 7: o-succinylbenzoate synthase (EC 4.2.1.113). Genes: menC (ETU37_02610, A0A4V1Z2M1)
  (1R,6R)-6-hydroxy-2-succinyl-cyclohexa-2,4-diene-1-carboxylate = 2-succinylbenzoate + H2O [RHEA:10196]
Step 6 of 7: 1,4-dihydroxy-2-naphthoyl-CoA synthase (EC 4.1.3.36). Genes: menB (ETU37_22420, A0A4Q5IV80)
  2-succinylbenzoyl-CoA + H(+) = 1,4-dihydroxy-2-naphthoyl-CoA + H2O [RHEA:26562]

Pathway: 1,4-dihydroxy-2-naphthoate biosynthesis (quinol/quinone metabolism) in Nocardioides iriomotensis.
